Organism: Mus musculus (translated from human by orthology)

Regulation collected from pathway and interaction resources:
- Foxp3 (Forkhead box protein P3) regulates transcription of [this gene product] [HTRIdb; PMID 20554955]
- Hif1a (Hypoxia-inducible factor 1-alpha) regulates transcription of [this gene product] [HTRIdb; PMID 19828020]
- Binding partners, no direction known: Cdk19 [HINT, SPIKE; PMID 32707033, 33961781, 17145710]; Cdk8 [HINT, NetPath; PMID 20098423, 29568061, 32707033, 33961781, 17000779]; Elf3 [BioGRID, HINT, HPRD; PMID 12708845, 15025473, 23464919, 12242338]; Foxj3 [HPRD, SPIKE; PMID 12421765, 17145710]; Med1 [HINT, NetPath; PMID 20098423, 33961781, 17000779]; Med10 [HINT, SPIKE; PMID 15175163, 24882805, 33961781, 35271311, 17145710]; Med12 [HINT, NetPath; PMID 30099503, 33961781, 17000779]; Med13 [HINT, HPRD, IntAct, SPIKE; PMID 33961781, 12421765, 17145710]; Med14 [HINT, IntAct, SPIKE; PMID 24882805, 25281560, 33958484, 33961781, 35271311, 36201575, 17145710]; Med16 [HINT, IntAct; PMID 24882805, 25281560, 33707221, 33958484, 33961781, 36201575]; Med25 [HINT, IntAct; PMID 24882805, 25281560, 25792360, 33707221, 33958484, 33961781, 36201575]; Med26 [HINT, SPIKE; PMID 15175163, 21729782, 33961781, 17145710]; Med29 [HINT, SPIKE; PMID 15175163, 33961781, 35271311, 17145710]; Med6 [HINT, NetPath; PMID 33961781, 35271311, 17000779]; Med9 [HINT, HPRD, SPIKE; PMID 15175163, 35271311, 14638676, 17145710]; Pum2 [HPRD, SPIKE; PMID 12421765, 17145710]; Wdtc1 [HPRD, SPIKE; PMID 12421765, 17145710]

Target: Med23
Identifier: E9QNV2